Organism: Capsella grandiflora
Source: CgrandifloraCyc enzyme list, placed on PMN pathways by enzyme name (computationally predicted pathway/genome database)

Steps:
1. β-D-fructofuranose 1,6-bisphosphate + H2O => β-D-fructofuranose 6-phosphate + phosphate (EC 3.1.3.11; location: periplasm (sensu Gram-negative Bacteria), cytosol)
   enzyme: fructose-1,6-bisphosphatase, encoded by Cagra.3888s0001, Cagra.2252s0005, Cagra.2179s0031, Cagra.0248s0120, Cagra.4395s0079
   follows step 4
2. an [HPr protein]-Nπ-phospho-L-histidine [in] + D-glucopyranose [out] => D-glucopyranose 6-phosphate [in] + an [HPr]-L-histidine [in] (EC 2.7.1.199; location: inner membrane (sensu Gram-negative Bacteria))
   no enzyme is linked to this step in the database
3. α-D-glucose 6-phosphate <=> β-D-fructofuranose 6-phosphate (EC 5.3.1.9)
   enzyme: glucose-6-phosphate isomerase, encoded by Cagra.2197s0045, Cagra.0503s0001
4. ATP + β-D-fructofuranose 6-phosphate => H+ + ADP + β-D-fructofuranose 1,6-bisphosphate (EC 2.7.1.11)
   enzyme: 6-phosphofructokinase, encoded by Cagra.0684s0037, Cagra.1961s0045, Cagra.1080s0017, Cagra.4138s0025, Cagra.0134s0016, Cagra.0570s0007, Cagra.0542s0053, Cagra.0495s0058, Cagra.4093s0013
   follows step 1
5. β-D-fructofuranose 1,6-bisphosphate <=> glycerone phosphate + D-glyceraldehyde 3-phosphate (EC 4.1.2.13)
   enzyme: fructose-bisphosphate aldolase, encoded by Cagra.0684s0009, Cagra.0684s0008, Cagra.2315s0011, Cagra.1383s0074, Cagra.0228s0036, Cagra.0612s0013, Cagra.0154s0033, Cagra.2961s0034
6. glycerone phosphate <=> D-glyceraldehyde 3-phosphate (EC 5.3.1.1)
   enzyme: triose-phosphate isomerase, encoded by Cagra.1202s0005, Cagra.2961s0018
7. D-glyceraldehyde 3-phosphate + phosphate + NAD+ <=> H+ + 3-phospho-D-glyceroyl phosphate + NADH (EC 1.2.1.12)
   enzyme: glyceraldehyde-3-phosphate dehydrogenase, encoded by Cagra.0824s0002, Cagra.0568s0212, Cagra.0257s0002, Cagra.3501s0158, Cagra.1725s0027, Cagra.4031s0056, Cagra.3598s0012
   follows step 5
8. 3-phospho-D-glyceroyl phosphate + ADP <=> 3-phospho-D-glycerate + ATP (EC 2.7.2.3)
   enzyme: phosphoglycerate kinase, encoded by Cagra.5641s0044, Cagra.1725s0029
9. 3-phospho-D-glycerate <=> 2-phospho-D-glycerate (EC 5.4.2.11)
   enzyme: phosphoglycerate mutase, encoded by Cagra.5118s0017, Cagra.1707s0003
10. 3-phospho-D-glycerate <=> 2-phospho-D-glycerate (EC 5.4.2.12)
   enzyme: 2,3-bisphosphoglycerate-independent phosphoglycerate mutase, encoded by Cagra.2991s0033, Cagra.22797s0001, Cagra.4395s0162
   follows step 8
11. 2-phospho-D-glycerate <=> phosphoenolpyruvate + H2O (EC 4.2.1.11)
   enzyme: enolase, encoded by Cagra.2849s0012, Cagra.0228s0042, Cagra.0612s0016, Cagra.0876s0038
   follows step 9
12. H+ + phosphoenolpyruvate + ADP => pyruvate + ATP (EC 2.7.1.40)
   enzyme: pyruvate kinase, encoded by Cagra.0684s0028, Cagra.4845s0011, Cagra.0003s0004, Cagra.2026s0003, Cagra.0228s0048, Cagra.0228s0049, Cagra.0084s0039, Cagra.0645s0024, Cagra.0612s0021, Cagra.0248s0048, Cagra.1365s0073, Cagra.5862s0018, Cagra.7865s0007
   follows step 13
13. H2O + pyruvate + ATP <=> 2 H+ + phosphate + phosphoenolpyruvate + AMP (EC 2.7.9.2)
   no enzyme is linked to this step in the database

Genes (57): Cagra.3888s0001, Cagra.2252s0005, Cagra.2179s0031, Cagra.0248s0120, Cagra.4395s0079, Cagra.2197s0045, Cagra.0503s0001, Cagra.0684s0037, Cagra.1961s0045, Cagra.1080s0017, Cagra.4138s0025, Cagra.0134s0016, Cagra.0570s0007, Cagra.0542s0053, Cagra.0495s0058, Cagra.4093s0013, Cagra.0684s0009, Cagra.0684s0008, Cagra.2315s0011, Cagra.1383s0074, Cagra.0228s0036, Cagra.0612s0013, Cagra.0154s0033, Cagra.2961s0034, Cagra.1202s0005, Cagra.2961s0018, Cagra.0824s0002, Cagra.0568s0212, Cagra.0257s0002, Cagra.3501s0158, Cagra.1725s0027, Cagra.4031s0056, Cagra.3598s0012, Cagra.5641s0044, Cagra.1725s0029, Cagra.5118s0017, Cagra.1707s0003, Cagra.2991s0033, Cagra.22797s0001, Cagra.4395s0162, Cagra.2849s0012, Cagra.0228s0042, Cagra.0612s0016, Cagra.0876s0038, Cagra.0684s0028, Cagra.4845s0011, Cagra.0003s0004, Cagra.2026s0003, Cagra.0228s0048, Cagra.0228s0049, Cagra.0084s0039, Cagra.0645s0024, Cagra.0612s0021, Cagra.0248s0048, Cagra.1365s0073, Cagra.5862s0018, Cagra.7865s0007

This is the pathway glycolysis I (from glucose 6-phosphate)

Identifier: GLYCOLYSIS
Synonyms: Embden-Meyerhof pathway; Embden-Meyerhof-Parnas pathway; EMP pathway; glycolysis (plastidic)
Pathway class: Glycolysis
Linked pathways: pyruvate -> pyruvate decarboxylation to acetyl CoA -> Amino Acid Biosynthesis; 3-phospho-D-glycerate -> L-serine biosynthesis I; β-D-fructofuranose 6-phosphate -> D-allose degradation -> D-mannose degradation -> D-sorbitol degradation II
Evidence in the reference record: experimental

Summary (from the reference record of this pathway):
General Information: The glycolysis pathway represented here is also known as the 'Embden-Meyerhof-Parnas pathway'. First identified in yeast cells and mammalian tissue, it is now also seen as the 'central' metabolic pathway in plants, and can be found, if at least in part, in all organisms. Glycolysis has evolved as a catabolic anaerobic pathway that fulfills two essential functions: i) it oxidizes hexoses to generate ATP, reductants and pyruvate, and ii) it is an amphibolic pathway (pathway that involves both catabolism and anabolism) because it can reversibly produce hexoses from various low-molecular weight molecules. The ultimate purpose of the pathway is to convert carbon in its reduced form in storage carbohydrates (e.g. glycogen, starch and simpler carbohydrates such as sucrose, D-glucose and D-galactose). In plants, glycolysis is the predominant pathway fueling respiration (see TCA cycle II (plants and fungi)) because, unlike animal mitochondria, plant mitochondria rarely respire fatty acids. In plants, this pathway occurs in two different subcellular locations: the cytosol and plastids, which are the sites of sucrose degradation III (sucrose invertase) and starch degradation I, respectively. Whereas the plastidic glycolysis pathway (this pathway) is identical to the conventional microbial glycolysis, the cytosolic pathway (see glycolysis IV (plant cytosol)) is slightly modified. These pathways can interact with one another though the action of highly selective transporters present in the inner plastid envelope. In chloroplasts in the dark, as well as in plastids of non-photosynthetic tissues, the primary function of glycolysis I (from glucose 6-phosphate) is the degradation of starch to generate carbon skeletons, reductants and ATP for anabolic pathways such as that of fatty acid biosynthesis initiation I via pyruvate decarboxylation to acetyl CoA. In the cytosol, the same products are generated from the degradation of sucrose via glycolysis IV (plant cytosol). In developing oil seeds, phosphoenoylpyruvate derived from glycolysis IV (plant cytosol) is transported from the cytosol to plastids, where it is further converted to pyruvate then acetyl-CoA to fuel fatty acid and oil biosynthesis[PMID 17892448, 17557808]. The pathway starts with β-D-glucose 6-phosphate, which is made available from a variety of sources (in the plant plastids, it results from starch degradation I). The first committed step of glycolysis is the reversible conversion of β-D-glucose 6-phosphate into β-D-fructofuranose 6-phosphate by an hexose phosphate isomerase, which changes the pyranose configuration of glucose into the furanose configuration of fructose. The second step is catalyzed by a phosphofructokinase in the presence of ATP; this step is irreversible (in the cytosol of plants, see sucrose degradation III (sucrose invertase), an alternative enzyme uses diphosphate instead of ATP). The third step is catalyzed by an aldolase which cleaves fructose 1,6-bisphosphate into interconvertable (they are keto-enol tautomers) two three-carbon fragments: D-glyceraldehyde 3-phosphate and dihydroxyacetone phosphate. The interconversion of these tautomers is facilitated by a triose phosphate isomerase. The following reaction, which adds one phosphate residue to D-glyceraldehyde 3-phosphate to form 1,3-bisphospho-D-glycerate, is freely reversible and requires NAD+ and phosphate. The next step releases one molecule of ATP during the conversion of 1,3-bisphospho-D-glycerate into 3-phospho-D-glycerate by a Mg2+-dependent glyceraldehyde-3-phosphate kinase. The next step requires little energy change and leads to the reversible transfer of a phosphate group from the 3- to the 2-hydroxyl group of glycerate, leading to the formation of 2-phospho-D-glycerate. The removal of a molecule of water by an enolase in the presence of Mg2+ converts 2-phospho-D-glycerate into phosphoenolpyruvate (PEP). The final step of glycolysis involves the ketolization of PEP to pyruvate by a pyruvate kinase, leading to the release of a molecule of ATP. Note on the sucrose-starch relationship: Sucrose and starch biosyntheses are compartmentalized. Sucrose is synthesized in the cytosol, whereas starch is produced in the plastids. The two metabolic route intersect however at the level of 3-phospho-D-glycerate, which can be translocated across the chloroplast membrane via a 3PGA/Pi translocator.
